Galactose metabolism - Lactiplantibacillus argentoratensis
KEGG pathway larg00052
Organism: Lactiplantibacillus argentoratensis (Prokaryotes > Bacteria > Bacilli > Lactiplantibacillus)
Derived from the reference map by orthology, which does not show that the pathway is active here.
Class: Metabolism > Carbohydrate metabolism

Galactose degradation, Leloir pathway, galactose => alpha-D-glucose-1P (module M00632, complete in this genome):
Step 1: D-Galactose <=> alpha-D-Galactose (R10619, EC 5.1.3.3). Catalysed by aldose 1-epimerase: LPA65_03315, LPA65_06910, LPA65_14885.
Step 2: alpha-D-Galactose => alpha-D-Galactose 1-phosphate. ATP + alpha-D-Galactose <=> ADP + alpha-D-Galactose 1-phosphate (R01092, EC 2.7.1.6). Catalysed by galactokinase: LPA65_14860.
Step 3: alpha-D-Galactose 1-phosphate + UDP-glucose <=> UDP-alpha-D-galactose + D-Glucose 1-phosphate. UDP-glucose + alpha-D-Galactose 1-phosphate <=> D-Glucose 1-phosphate + UDP-alpha-D-galactose (R00955, EC 2.7.7.12). Catalysed by UDPglucose--hexose-1-phosphate uridylyltransferase: LPA65_14850.
Step 4: UDP-alpha-D-galactose <=> UDP-glucose. UDP-glucose <=> UDP-alpha-D-galactose (R00291, EC 5.1.3.2). Catalysed by UDP-glucose 4-epimerase: galE (LPA65_02805), LPA65_08395, galE (LPA65_14855).

Further reactions:
UDP-alpha-D-galactose <=> UDP-alpha-D-galactofuranose (R00505, EC 5.4.99.9). Catalysed by UDP-galactopyranose mutase: glf (LPA65_04810), glf (LPA65_16410).
D-Tagatose 6-phosphate <=> D-Tagatose 1,6-bisphosphate. D-Tagatose 6-phosphate + ATP <=> D-Tagatose 1,6-bisphosphate + ADP (R03236, EC 2.7.1.11). Catalysed by 6-phosphofructokinase 1: LPA65_07600.
D-Tagatose 6-phosphate <=> D-Tagatose 1,6-bisphosphate. CTP + D-Tagatose 6-phosphate <=> CDP + D-Tagatose 1,6-bisphosphate (R03237, EC 2.7.1.11). Catalysed by 6-phosphofructokinase 1: LPA65_07600.
D-Tagatose 6-phosphate <=> D-Tagatose 1,6-bisphosphate. UTP + D-Tagatose 6-phosphate <=> UDP + D-Tagatose 1,6-bisphosphate (R03238, EC 2.7.1.11). Catalysed by 6-phosphofructokinase 1: LPA65_07600.
D-Tagatose 6-phosphate <=> D-Tagatose 1,6-bisphosphate. ITP + D-Tagatose 6-phosphate <=> IDP + D-Tagatose 1,6-bisphosphate (R03239, EC 2.7.1.11). Catalysed by 6-phosphofructokinase 1: LPA65_07600.
Galactitol => Galactitol 1-phosphate. Galactitol + Protein N(pi)-phospho-L-histidine <=> Galactitol 1-phosphate + Protein histidine (R05570, EC 2.7.1.200). Catalysed by galactitol PTS system EIIA component: LPA65_15165; galactitol PTS system EIIB component: LPA65_15160; galactitol PTS system EIIC component: LPA65_15155.
Lactose => alpha-D-Glucose + D-Galactose. Lactose + H2O <=> alpha-D-Glucose + D-Galactose (R01678, EC 3.2.1.23). Catalysed by beta-galactosidase: LPA65_14865, LPA65_14870.
alpha-D-Glucose <=> alpha-D-Glucose 6-phosphate. ATP + alpha-D-Glucose <=> ADP + alpha-D-Glucose 6-phosphate (R01786, EC 2.7.1.2). Catalysed by glucokinase: LPA65_06225.
Galactan => D-Galactose. Galactan + H2O <=> D-Galactose + Galactan (R01105, EC 3.2.1.23). Catalysed by beta-galactosidase: LPA65_14865, LPA65_14870; beta-galactosidase: LPA65_14825.
alpha-D-Galactosyl-(1->3)-1D-myo-inositol <=> D-Galactose + myo-Inositol. alpha-D-Galactosyl-(1->3)-1D-myo-inositol + H2O <=> myo-Inositol + D-Galactose (R01194, EC 3.2.1.22). Catalysed by alpha-galactosidase: LPA65_14875.
Raffinose => Sucrose. Raffinose + H2O <=> D-Galactose + Sucrose (R01103, EC 3.2.1.22). Catalysed by alpha-galactosidase: LPA65_14875.
Sucrose => D-Glucose + D-Fructose. Sucrose + H2O <=> D-Fructose + D-Glucose (R00801, EC 3.2.1.10, 3.2.1.20, 3.2.1.26). Catalysed by oligo-1,6-glucosidase: LPA65_00860, LPA65_00875; alpha-glucosidase: LPA65_00775, LPA65_15085; beta-fructofuranosidase: LPA65_00850.
Raffinose => Melibiose. Raffinose + H2O <=> Melibiose + D-Fructose (R02410, EC 3.2.1.26). Catalysed by beta-fructofuranosidase: LPA65_00850.
Melibiose => D-Galactose + D-Glucose. Melibiose + H2O <=> D-Galactose + D-Glucose (R01101, EC 3.2.1.22). Catalysed by alpha-galactosidase: LPA65_14875.
Stachyose => D-Galactose + Raffinose. Stachyose + H2O <=> Raffinose + D-Galactose (R03634, EC 3.2.1.22). Catalysed by alpha-galactosidase: LPA65_14875.
Stachyose => D-Gal alpha 1->6D-Gal alpha 1->6D-Glucose. Stachyose + H2O <=> D-Gal alpha 1->6D-Gal alpha 1->6D-Glucose + D-Fructose (R03635, EC 3.2.1.26). Catalysed by beta-fructofuranosidase: LPA65_00850.
D-Gal alpha 1->6D-Gal alpha 1->6D-Glucose => Melibiose + D-Galactose. D-Gal alpha 1->6D-Gal alpha 1->6D-Glucose + H2O <=> D-Galactose + Melibiose (R05549, EC 3.2.1.22). Catalysed by alpha-galactosidase: LPA65_14875.
D-Glucose 1-phosphate <=> UDP-glucose. UTP + D-Glucose 1-phosphate <=> Diphosphate + UDP-glucose (R00289, EC 2.7.7.9). Catalysed by UTP--glucose-1-phosphate uridylyltransferase: galU (LPA65_03005).
D-Glucose 1-phosphate <=> alpha-D-Glucose 6-phosphate (R00959, EC 5.4.2.2). Catalysed by phosphoglucomutase: LPA65_03035.
3-beta-D-Galactosyl-sn-glycerol <=> Glycerol + D-Galactose. 3-beta-D-Galactosyl-sn-glycerol + H2O <=> D-Galactose + Glycerol (R01104, EC 3.2.1.22). Catalysed by alpha-galactosidase: LPA65_14875.
Epimelibiose <=> D-Mannose + D-Galactose. Epimelibiose + H2O <=> D-Mannose + D-Galactose (R01329, EC 3.2.1.22). Catalysed by alpha-galactosidase: LPA65_14875.
Melibiitol <=> D-Sorbitol + D-Galactose. Melibiitol + H2O <=> D-Sorbitol + D-Galactose (R02926, EC 3.2.1.22). Catalysed by alpha-galactosidase: LPA65_14875.

Modules complete in this genome:
Galactose degradation, Leloir pathway, galactose => alpha-D-glucose-1P (M00632)
UDP-Gal biosynthesis, Gal => UDP-Gal (M00554)
UDP-Galf biosynthesis, UDP-Glc => UDP-Galf (M01004)
